Organism: Homo sapiens

Components:
- RBMX (RNA-binding motif protein, X chromosome, UniProt P38159)
- ZNF326 (DBIRD complex subunit ZNF326, UniProt Q5BKZ1)

hu.MAP: huMAP3_04113.1
Evidence: machine learning method evidence used in automatic assertion (ECO:0008004)

Complex: Predicted complex RBMX-ZNF326
Complex Portal accession: CPX-16003